A KEGG organism pathway
Organism: Dorea longicatena (Prokaryotes > Bacteria > Clostridia > Dorea)
Genes are placed on KEGG's reference pathway by orthology. The organism may not use every step.

Genes:
* K5I24_11995: DNA-directed RNA polymerase subunit beta [K03043; EC 2.7.7.6]
* rpoC (K5I24_12000): DNA-directed RNA polymerase subunit beta' [K03046; EC 2.7.7.6]
* K5I24_06725: DNA-directed RNA polymerase subunit alpha [K03040; EC 2.7.7.6]
* rpoZ (K5I24_02130): DNA-directed RNA polymerase subunit omega [K03060; EC 2.7.7.6]

Name of this pathway: RNA polymerase - Dorea longicatena
KEGG pathway dlo03020
Class: Genetic Information Processing > Transcription
